One subsystem of Gemmobacter-aquarius (paromita98/RECONSTRUCTION-OF-GENOME-SCALE-METABOLIC-MODEL), a genome-scale metabolic model of Paragemmobacter aquarius: 10 reactions and 2 genes.

- H2O + Glyoxalate + Acetyl-CoA -> H+ + CoA + L-Malate in the cytosol. acetyl-CoA:glyoxylate C-acetyltransferase (thioester-hydrolysing, carboxymethyl-forming) (EC 2.3.3.9, 4.1.3.2), encoded by NZ_CP028918_1_1478944_1476809. KEGG R00472; MetaNetX MNXR101347.
- NAD + L-Malate <-> H+ + NADH + Oxaloacetate in the cytosol. (S)-malate:NAD+ oxidoreductase (EC 1.1.1.37), encoded by NZ_CP028918_1_2715142_2716008. KEGG R00342; MetaNetX MNXR101439.
- H2O + Acetyl-CoA + Oxaloacetate -> H+ + CoA + Citrate in the cytosol. acetyl-CoA:oxaloacetate C-acetyltransferase (thioester-hydrolysing) (EC 2.3.3.3, 2.3.3.16, 2.3.3.1, 4.1.3.7), no gene assigned. KEGG R00351; MetaNetX MNXR96920.
- Citrate <-> Isocitrate in the cytosol. citrate hydroxymutase (EC 4.2.1.3, 4.2.1.4), no gene assigned. KEGG R01324; MetaNetX MNXR95384.
- Isocitrate <-> H2O + cis-Aconitate in the cytosol. isocitrate hydro-lyase (cis-aconitate-forming) (EC 4.2.1.3, 4.2.1.4), no gene assigned. KEGG R01900; MetaNetX MNXR95387.
- Citrate <-> H2O + cis-Aconitate in the cytosol. citrate hydro-lyase (cis-aconitate-forming) (EC 4.2.1.3, 4.2.1.4), no gene assigned. KEGG R01325; MetaNetX MNXR95386.
- D-threo-Isocitric acid <-> H2O + cis-Aconitate in the cytosol. isocitrate hydro-lyase (cis-aconitate-forming) (EC 4.2.1.3, 4.2.1.4), no gene assigned.
- D-erythro-Isocitric acid <-> H2O + cis-Aconitate in the cytosol. isocitrate hydro-lyase (cis-aconitate-forming) (EC 4.2.1.3, 4.2.1.4), no gene assigned.
- Citrate <-> D-threo-Isocitric acid in the cytosol. citrate hydroxymutase (EC 4.2.1.3, 4.2.1.4), no gene assigned.
- Citrate <-> D-erythro-Isocitric acid in the cytosol. citrate hydroxymutase (EC 4.2.1.3, 4.2.1.4), no gene assigned.

Genes: NZ_CP028918_1_2715142_2716008, NZ_CP028918_1_1478944_1476809

Subsystem: glyoxylate cycle